serotonin degradation in Fistulifera solaris
Subsystem of 16bestgem Fistulifera solaris, a genome-scale metabolic model of Fistulifera solaris. It holds 4 reactions and 31 genes.

1. 5-Hydroxytryptamine:oxygen
   serotonin + dioxygen + H2O -> 5-hydroxyindole acetaldehyde + ammonium + hydrogen peroxide  (cytosol)
   Genes: (FisN_24Lh046 and FisN_24Hh046) or (FisN_24Lh083 and FisN_24Lh046 and FisN_24Hh083 and FisN_24Hh046) or (FisN_12Lh294 and FisN_12Hh294)

2. 5-Hydroxyindoleacetaldehyde:NAD+ oxidoreductase
   5-hydroxyindole acetaldehyde + NAD+ + H2O -> 5-hydroxyindole acetate + NADH + 2 H+  (cytosol)
   Genes: (FisN_10Hh211 and FisN_10Lh211) or (FisN_9Hh057 and FisN_3Hu590 and FisN_9Lh057) or (FisN_20Hh069 and FisN_20Lh069) or (FisN_5Hh243 and FisN_5Lh243) or (FisN_37Hh012 and FisN_37Lh012) or (FisN_3Lh371 and FisN_3Hh371)

3. 5-hydroxytryptophol dehydrogenase
   5-hydroxyindole acetaldehyde + NADH + H+ -> 5-hydroxytryptophol + NAD+  (cytosol)
   Genes: (FisN_9Lh078 and FisN_9Hh078) or (FisN_4Lh529 and FisN_4Hh529) or (FisN_21Hh044 and FisN_21Lh044)

4. 5-hydroxytryptophol UDP-glucuronosyltransferase
   UDP-α-D-glucuronate + 5-hydroxytryptophol -> 5-hydroxytryptophol glucuronide + UDP + H+  (cytosol)
   Genes: (FisN_10Lh185 and FisN_10Hh185) or (FisN_18Lh196 and FisN_18Hh196) or (FisN_16Lh270 and FisN_16Hh270)